CDP-diacylglycerol biosynthesis in Sphingopyxis flava

Class: Phospholipid metabolism. Proteins placed by automatic annotation (unreviewed entries).

Sub-pathway: CDP-diacylglycerol from sn-glycerol 3-phosphate
Step 1 of 3: glycerol-3-phosphate 1-O-acyltransferase (EC 2.3.1.15). Genes: SAMN06295937_102249 (A0A1T5EJQ8)
  sn-glycerol 3-phosphate + an acyl-CoA = a 1-acyl-sn-glycero-3-phosphate + CoA [RHEA:15325]
Step 2 of 3: 1-acylglycerol-3-phosphate O-acyltransferase (EC 2.3.1.51). Genes: SAMN06295937_102248 (A0A1T5EK94)
  a 1-acyl-sn-glycero-3-phosphate + an acyl-CoA = a 1,2-diacyl-sn-glycero-3-phosphate + CoA [RHEA:19709]
Step 3 of 3: phosphatidate cytidylyltransferase (EC 2.7.7.41). Genes: SAMN06295937_102226 (A0A1T5EIC3)
  a 1,2-diacyl-sn-glycero-3-phosphate + CTP + H(+) = a CDP-1,2-diacyl-sn-glycerol + diphosphate [RHEA:16229]
